MapMan bin: Protein homeostasis > protein quality control > ribosome-associated chaperone activities > co-chaperone (ZRF)
Species: Lolium perenne
Database: MapMan bin assignment (PLAZA 5.0)
Identifier: 19.1.2.3
Parent bin: Protein homeostasis > protein quality control > ribosome-associated chaperone activities

Genes assigned to this bin (1):
- V3.Lp_chr1_0G19266
